# C5-Branched dibasic acid metabolism - Shewanella eurypsychrophilus
KEGG pathway seur00660
Organism: Shewanella eurypsychrophilus (Prokaryotes > Bacteria > other Gammaproteobacteria > Shewanella)
The steps and any description are KEGG's general ones. This genome's genes are matched to them by orthology.
Class: Metabolism > Carbohydrate metabolism

Isoleucine biosynthesis, pyruvate => 2-oxobutanoate (module M00535, partly present)
1. Pyruvate => (R)-2-Methylmalate. Reaction R07399. No gene is listed for this step.
2. (R)-2-Methylmalate <=> 2-Methylmaleate. (R)-2-Methylmalate <=> 2-Methylmaleate + H2O (R03896, EC 4.2.1.35). Catalysed by 3-isopropylmalate/(R)-2-methylmalate dehydratase large subunit: leuC (FM038_001725); 3-isopropylmalate/(R)-2-methylmalate dehydratase small subunit: leuD (FM038_001730).
3. 2-Methylmaleate <=> D-erythro-3-Methylmalate. 2-Methylmaleate + H2O <=> D-erythro-3-Methylmalate (R03898, EC 4.2.1.35). Catalysed by 3-isopropylmalate/(R)-2-methylmalate dehydratase large subunit: leuC; 3-isopropylmalate/(R)-2-methylmalate dehydratase small subunit: leuD.
4. D-erythro-3-Methylmalate <=> 2-Oxobutanoate. 2-Oxobutanoate + CO2 + NADH + H+ <=> D-erythro-3-Methylmalate + NAD+ (R00994, EC 1.1.1.85). Catalysed by 3-isopropylmalate dehydrogenase: leuB (FM038_001720).

Further reactions
* Pyruvate => (S)-2-Acetolactate. (S)-2-Acetolactate + CO2 <=> 2 Pyruvate (R00226, EC 2.2.1.6). Catalysed by acetolactate synthase I/II/III large subunit: ilvG (FM038_002305), FM038_009905, FM038_019225; acetolactate synthase I/III small subunit: ilvN (FM038_009900); acetolactate synthase II small subunit: ilvM (FM038_002310).
* Itaconate <=> Itaconyl-CoA. ATP + Itaconate + CoA <=> ADP + Orthophosphate + Itaconyl-CoA (R02404, EC 6.2.1.5). Catalysed by succinyl-CoA synthetase alpha subunit: sucD (FM038_009200); succinyl-CoA synthetase beta subunit: sucC (FM038_009195).
